Glyoxylate cycle in Schleiferia thermophila

Class: Carbohydrate metabolism. Proteins placed by automatic annotation (unreviewed entries).

Sub-pathway: (S)-malate from isocitrate
Step 2 of 2: malate synthase (EC 2.3.3.9). Genes: DES35_102195 (A0A369A349)
  glyoxylate + acetyl-CoA + H2O = (S)-malate + CoA + H(+) [RHEA:18181]
